FMN biosynthesis in Pediococcus stilesii

Class: Cofactor biosynthesis. Proteins placed by automatic annotation (unreviewed entries).

Sub-pathway: FMN from riboflavin (ATP route)
Step 1 of 1: riboflavin kinase (EC 2.7.1.26); FAD synthase (EC 2.7.7.2). Genes: IV81_GL000079 (A0A0R2L8P3)
  riboflavin + ATP = FMN + ADP + H(+) [RHEA:14357]
  FMN + ATP + H(+) = FAD + diphosphate [RHEA:17237]
